Glycine cleavage in Catenovulum sediminis WS1-A

Genome GCF_007289895.1 (Gammaproteobacteria); 5 of 5 orthologous groups present.

- GcvP1, Glycine cleavage system protein P (pyridoxal-binding), N-terminal domain (COG0403; EC 1.4.4.2): FNT16_RS10460 (WP_143871534.1, 963 aa)
- GcvP2, Glycine cleavage system protein P (pyridoxal-binding), C-terminal domain (COG1003; EC 1.4.4.2): FNT16_RS10460 (WP_143871534.1, 963 aa)
- GcvT, Glycine cleavage system protein T (aminomethyltransferase) (COG0404; EC 2.1.2.10): FNT16_RS10450 (WP_143871532.1, 359 aa)
- GcvH, Glycine cleavage system protein H (lipoate-binding) (COG0509): FNT16_RS10455 (WP_143871533.1, 129 aa)
- Lpd, Dihydrolipoyl dehydrogenase (COG1249; EC 1.8.1.4): FNT16_RS01740 (WP_143869932.1, 476 aa), FNT16_RS04715 (WP_143870461.1, 449 aa)
